Cytoskeleton organisation > microfilament network > actin polymerisation > SCAR/WAVE ARP2/3-activating complex > component SCAR
Secale cereale, MapMan bin assignment (PLAZA 5.0)

Identifier: 20.2.2.2.4
Parent bin: Cytoskeleton organisation > microfilament network > actin polymerisation > SCAR/WAVE ARP2/3-activating complex

Genes assigned to this bin (4):
GWHGASIY029664 GWHGASIY038815 GWHGASIY028482 GWHGASIY014218
